EMBL GEMs Chitinophaga eiseniae DSM 22224: Murein Recycling
Organism: Chitinophaga eiseniae DSM 22224
27 reactions and 18 genes.
The model file names no subsystems; reactions are grouped by the subsystem or pathway that their identifiers have in BiGG, VMH, KEGG or MetaCyc, so a group may be only a fragment of its pathway.

1. D-alanine-D-alanine dipeptidase (ALAALAD), EC 3.4.13.22
   D-Alanyl-D-alanine + H2O -> 2 D-Alanine  (cytosol)
   Genes: WP_078671989.1

2. L-alanyl-gamma-glutamate epimerase (ALAGLUE), EC 5.1.1.20
   L-alanine-D-glutamate <-> L-alanine-L-glutamate  (cytosol)
   Genes: WP_078672099.1

3. L-alanyl-gamma-L-glutamate peptidase (LALGP), EC 3.4.13.18
   L-alanine-L-glutamate + H2O -> L-Alanine + L-Glutamate  (cytosol)
   Genes: WP_078671449.1

4. Murein D,D-endopeptidase (murein5px4p) (periplasm) (MDDEP3pp)
   H2O + Two disacharide linked murein units, pentapeptide crosslinked tetrapeptide (A2pm->D-ala) (middle of chain) -> Two linked disacharide pentapeptide and tetrapeptide murein units (uncrosslinked, middle of chain)  (periplasm)
   Genes: WP_078669747.1

5. Murein D,D-endopeptidase (murein4px4px4p) (periplasm) (MDDEP4pp)
   H2O + Three disacharide linked murein units (tetrapeptide crosslinked tetrapeptide (A2pm->D-ala) & tetrapeptide corsslinked tetrapeptide (A2pm->D-ala)) (middle of chain) -> Three disacharide linked murein units (tetrapeptide crosslinked tetrapeptide (A2pm->D-ala), one uncrosslinked tetrapaptide) (middle of chain)  (periplasm)
   Genes: WP_078669747.1

6. Murein lytic transglycosylase (murein4px4p4p) (periplasm) (MLTGY4pp)
   Three disacharide linked murein units (tetrapeptide crosslinked tetrapeptide (A2pm->D-ala), one uncrosslinked tetrapaptide) (middle of chain) -> N-Acetyl-D-glucosamine(anhydrous)N-Acetylmuramyl-tetrapeptide + Two disacharide linked murein units, tetrapeptide corsslinked tetrapeptide (A2pm->D-ala) (middle of chain)  (periplasm)
   Genes: WP_078670227.1

7. GlcNAc-anhMurNAc tetrapeptide transport in via proton symport (periplasm) (AGM4Pt2pp)
   N-Acetyl-D-glucosamine(anhydrous)N-Acetylmuramyl-tetrapeptide [periplasm] + H+ [periplasm] -> N-Acetyl-D-glucosamine(anhydrous)N-Acetylmuramyl-tetrapeptide [cytosol] + H+ [cytosol]

8. N-Acetyl-D-glucosamine(anhydrous)N-Acetylmuramyl-tetrapeptide amidase (AGM4PA)
   N-Acetyl-D-glucosamine(anhydrous)N-Acetylmuramyl-tetrapeptide + H2O -> L-alanine-D-glutamate-meso-2,6-diaminoheptanedioate-D-alanine + N-Acetyl-D-glucosamine(anhydrous)N-Acetylmuramic acid  (cytosol)
   Genes: WP_078667921.1 or WP_078668477.1

9. Tetrapeptide L,D-carboxypeptidase (4PCP)
   L-alanine-D-glutamate-meso-2,6-diaminoheptanedioate-D-alanine + H2O -> L-alanine-D-glutamate-meso-2,6-diaminoheptanedioate + D-Alanine  (cytosol)
   Genes: WP_078668764.1 or WP_078668915.1

10. UDP-N-acetylmuramate:L-alanyl-gamma-D-glutamyl-meso-diaminopimelate ligase (UM3PL)
   L-alanine-D-glutamate-meso-2,6-diaminoheptanedioate + ATP + UDP-N-acetylmuramate -> ADP + H+ + Phosphate + UDP-N-acetylmuramoyl-L-alanyl-D-gamma-glutamyl-meso-2,6-diaminopimelate  (cytosol)
   Genes: WP_078672216.1

11. UDP-N-acetylmuramate:L-alanyl-gamma-D-glutamyl-meso-diaminopimelate-D-alanine ligase (UM4PL)
   L-alanine-D-glutamate-meso-2,6-diaminoheptanedioate-D-alanine + ATP + UDP-N-acetylmuramate -> ADP + H+ + Phosphate + UDP-N-acetylmuramoyl-L-alanyl-D-gamma-glutamyl-meso-2,6-diaminopimelate-D-alanine  (cytosol)
   Genes: WP_078672216.1

12. UDP-N-acetylmuramoyl-L-alanyl-D-gamma-glutamyl-meso-2,6-diaminopimelate-D-alanine L,D-carboxypeptidase (UM4PCP)
   H2O + UDP-N-acetylmuramoyl-L-alanyl-D-gamma-glutamyl-meso-2,6-diaminopimelate-D-alanine -> D-Alanine + UDP-N-acetylmuramoyl-L-alanyl-D-gamma-glutamyl-meso-2,6-diaminopimelate  (cytosol)
   Genes: WP_078668764.1 or WP_078668915.1

13. N-Acetyl-D-glucosamine(anhydrous)N-Acetylmuramyl beta -1,4-N-acetylglucosaminidase (AGMH)
   N-Acetyl-D-glucosamine(anhydrous)N-Acetylmuramic acid + H2O -> N-Acetyl-D-glucosamine + 1,6-anhydrous-N-Acetylmuramate  (cytosol)

14. N-acetylglucosamine kinase (ACGAMK), EC 2.7.1.59
   N-Acetyl-D-glucosamine + ATP -> N-Acetyl-D-glucosamine 6-phosphate + ADP + H+  (cytosol)

15. 1,6-anhydrous-N-Acetylmuramate kinase (ANHMK)
   1,6-anhydrous-N-Acetylmuramate + ATP + H2O -> N-acetylmuramate 6-phosphate + ADP + H+  (cytosol)
   Genes: WP_078670117.1

16. N-Acetyl-D-glucosamine(anhydrous)N-Acetylmuramyl-tetrapeptide L,D-carboxypeptidase (AGM4PCP)
   N-Acetyl-D-glucosamine(anhydrous)N-Acetylmuramyl-tetrapeptide + H2O -> D-Alanine + N-Acetyl-D-glucosamine(anhydrous)N-Acetylmuramyl-tripeptide  (cytosol)
   Genes: WP_078668764.1 or WP_078668915.1

17. N-Acetyl-D-glucosamine(anhydrous)N-Acetylmuramyl-tripeptide amidase (AGM3PA)
   N-Acetyl-D-glucosamine(anhydrous)N-Acetylmuramyl-tripeptide + H2O -> L-alanine-D-glutamate-meso-2,6-diaminoheptanedioate + N-Acetyl-D-glucosamine(anhydrous)N-Acetylmuramic acid  (cytosol)
   Genes: WP_078667921.1 or WP_078668477.1

18. N-Acetyl-D-glucosamine(anhydrous)N-Acetylmuramyl-tetrapeptide beta -1,4-N-acetylglucosaminidase (AGM4PH)
   N-Acetyl-D-glucosamine(anhydrous)N-Acetylmuramyl-tetrapeptide + H2O -> N-Acetyl-D-glucosamine + 1,6-anhydrous-N-Acetylmuramyl-tetrapeptide  (cytosol)

19. Anhydrous-N-Acetylmuramyl-tetrapeptide amidase (AM4PA)
   1,6-anhydrous-N-Acetylmuramyl-tetrapeptide + H2O -> L-alanine-D-glutamate-meso-2,6-diaminoheptanedioate-D-alanine + 1,6-anhydrous-N-Acetylmuramate  (cytosol)
   Genes: WP_078667921.1 or WP_078668477.1

20. Anhydrous-N-Acetylmuramyl-tetrapeptide L,D-carboxypeptidase (AM4PCP)
   1,6-anhydrous-N-Acetylmuramyl-tetrapeptide + H2O -> D-Alanine + 1,6-anhydrous-N-Acetylmuramyl-tripeptide  (cytosol)
   Genes: WP_078668764.1 or WP_078668915.1

21. Anhydrous-N-Acetylmuramyl-tripeptide amidase (AM3PA)
   1,6-anhydrous-N-Acetylmuramyl-tripeptide + H2O -> L-alanine-D-glutamate-meso-2,6-diaminoheptanedioate + 1,6-anhydrous-N-Acetylmuramate  (cytosol)
   Genes: WP_078667921.1 or WP_078668477.1

22. Murein D,D-endopeptidase (murein4px4p) (periplasm) (MDDEP1pp)
   H2O + Two disacharide linked murein units, tetrapeptide corsslinked tetrapeptide (A2pm->D-ala) (middle of chain) -> Two linked disacharide tetrapeptide murein units (uncrosslinked, middle of chain)  (periplasm)
   Genes: WP_078669747.1

23. Murein lytic transglycosylase (murein4p4p) (periplasm) (MLTGY1pp)
   Two linked disacharide tetrapeptide murein units (uncrosslinked, middle of chain) -> 2 N-Acetyl-D-glucosamine(anhydrous)N-Acetylmuramyl-tetrapeptide  (periplasm)
   Genes: WP_078670227.1

24. Murein L,D-endopeptidase (murein5px3p) (periplasm) (MLDEP2pp)
   H2O + Two disacharide linked murein units, pentapeptide corsslinked tripeptide (A2pm->A2pm) (middle of chain) -> Two linked disacharide pentapeptide and tripeptide murein units (uncrosslinked, middle of chain)  (periplasm)
   Genes: WP_078668523.1 or WP_078668940.1 or WP_078669364.1 or WP_078669647.1 or WP_078669862.1 or WP_078670099.1 or WP_078671284.1

25. Murein lytic transglycosylase (murein4p3p) (periplasm) (MLTGY2pp)
   Two linked disacharide tetrapeptide and tripeptide murein units (uncrosslinked, middle of chain) -> N-Acetyl-D-glucosamine(anhydrous)N-Acetylmuramyl-tripeptide + N-Acetyl-D-glucosamine(anhydrous)N-Acetylmuramyl-tetrapeptide  (periplasm)
   Genes: WP_078670227.1

26. GlcNAc-anhMurNAc tripeptide transport in via proton symport (periplasm) (AGM3Pt2pp)
   N-Acetyl-D-glucosamine(anhydrous)N-Acetylmuramyl-tripeptide [periplasm] + H+ [periplasm] -> N-Acetyl-D-glucosamine(anhydrous)N-Acetylmuramyl-tripeptide [cytosol] + H+ [cytosol]

27. Murein lytic transglycosylase (murein3p3p) (periplasm) (MLTGY3pp)
   Two linked disacharide tripeptide murein units (uncrosslinked, middle of chain) -> 2 N-Acetyl-D-glucosamine(anhydrous)N-Acetylmuramyl-tripeptide  (periplasm)
   Genes: WP_078670227.1

Genes: WP_078668764.1, WP_078668915.1, WP_078667921.1, WP_078668477.1, WP_078671989.1, WP_078672099.1, WP_078670117.1, WP_078671449.1, WP_078669747.1, WP_078668523.1, WP_078668940.1, WP_078669364.1, WP_078669647.1, WP_078669862.1, WP_078670099.1, WP_078671284.1, WP_078670227.1, WP_078672216.1